Organism: Chenopodium quinoa
Source: MapMan bin assignment (MapMan store resource 546)

Genes assigned to this bin (13):
aur62020768-ra, aur62027947-ra, aur62020767-ra, aur62020772-ra, aur62020765-ra, aur62027941-ra, aur62044656-ra, aur62027945-ra, aur62027933-ra, aur62020771-ra, aur62020770-ra, aur62027942-ra, aur62027932-ra

MapMan bin: Protein biosynthesis > translation elongation > eEF1 aminoacyl-tRNA binding factor activity > aminoacyl-tRNA binding factor (eEF1A)
Identifier: 17.4.1.1
Parent bin: Protein biosynthesis > translation elongation > eEF1 aminoacyl-tRNA binding factor activity
